Oxidative Phosphorylation in Marinomonas aquimarina CECT 5080
Subsystem of EMBL GEMs Marinomonas aquimarina CECT 5080, a genome-scale metabolic model of Marinomonas aquimarina CECT 5080. It holds 22 reactions and 43 genes.
The model file names no subsystems; reactions are grouped by the subsystem or pathway that their identifiers have in BiGG, VMH, KEGG or MetaCyc, so a group may be only a fragment of its pathway.

- ADP [cytosol] + Phosphate [cytosol] + 4 H+ [periplasm] => ATP [cytosol] + 3 H+ [cytosol] + H2O [cytosol]. ATP synthase (four protons for one ATP) (periplasm) (EC 3.6.3.14), encoded by WP_067205747.1 and WP_067205750.1 and WP_067205753.1 and WP_067205756.1 and WP_067205758.1 and WP_067205760.1 and WP_067205762.1 and WP_067205765.1.
- 2 H+ [cytosol] + 0.5 O2 [cytosol] + Ubiquinol-8 [cytosol] => H2O [cytosol] + Ubiquinone-8 [cytosol] + 2 H+ [extracellular space]. Cytochrome oxidase bd (ubiquinol-8: 2 protons), encoded by WP_067206776.1 and WP_067206779.1.
- 2 H+ [cytosol] + 0.5 O2 [cytosol] + Ubiquinol-8 [cytosol] => H2O [cytosol] + Ubiquinone-8 [cytosol] + 2 H+ [periplasm]. Cytochrome oxidase bd (ubiquinol-8: 2 protons) (periplasm), encoded by (WP_067206776.1 and WP_067206779.1) or (WP_067211348.1 and WP_067211351.1).
- 2.5 H+ [cytosol] + 0.5 O2 [cytosol] + Ubiquinol-8 [cytosol] => H2O [cytosol] + Ubiquinone-8 [cytosol] + 2.5 H+ [extracellular space]. Cytochrome oxidase bo3 (ubiquinol-8: 2.5 protons), encoded by WP_067207777.1 and WP_067207780.1 and WP_067207783.1 and WP_067207785.1.
- 4 H+ [cytosol] + 0.5 O2 [cytosol] + Ubiquinol-8 [cytosol] => H2O [cytosol] + Ubiquinone-8 [cytosol] + 4 H+ [periplasm]. Cytochrome oxidase bo3 (ubiquinol-8: 4 protons) (periplasm), encoded by WP_067207777.1 and WP_067207780.1 and WP_067207783.1 and WP_067207785.1.
- Glycerol 3-phosphate + Ubiquinone-8 => Dihydroxyacetone phosphate + Ubiquinol-8 in the cytosol. Glycerol-3-phosphate dehydrogenase (ubiquinone-8), encoded by WP_067206662.1.
- Ubiquinone-8 [cytosol] + D-Glucose [periplasm] + H2O [periplasm] => Ubiquinol-8 [cytosol] + D-Gluconate [periplasm] + H+ [periplasm]. Glucose dehydrogenase (ubiquinone-8 as acceptor) (periplasm), encoded by WP_082861113.1.
- L-Lactate + Ubiquinone-8 => Pyruvate + Ubiquinol-8 in the cytosol. L-Lactate dehydrogenase (ubiquinone) (EC 1.1.2.3), encoded by WP_067208606.1.
- H+ + NADH + Ubiquinone-8 => NAD+ + Ubiquinol-8 in the cytosol. NADH dehydrogenase (ubiquinone-8 ), encoded by WP_067213194.1.
- 2-Demethylmenaquinone 8 + H+ + NADH => 2-Demethylmenaquinol 8 + NAD+ in the cytosol. NADH dehydrogenase (demethylmenaquinone-8 & 0 protons), encoded by WP_067213194.1.
- H+ + NADPH + Ubiquinone-8 => NADP+ + Ubiquinol-8 in the cytosol. NADPH Quinone Reductase (Ubiquinone-8), encoded by WP_067205837.1.
- NAD+ + NADPH => NADH + NADP+ in the cytosol. NAD transhydrogenase (EC 1.6.1.3), encoded by WP_067208905.1 or (WP_067211555.1 and WP_067211557.1).
- Ubiquinone-8 + Succinate => Fumarate + Ubiquinol-8 in the cytosol. Succinate dehydrogenase (irreversible), encoded by WP_067210816.1 and WP_067210819.1 and WP_067210823.1 and WP_067210826.1.
- NADH [cytosol] + NADP+ [cytosol] + 2 H+ [extracellular space] => 2 H+ [cytosol] + NAD+ [cytosol] + NADPH [cytosol]. NAD(P) transhydrogenase (EC 1.6.1.1), encoded by WP_067211555.1 and WP_067211557.1.
- NADH [cytosol] + NADP+ [cytosol] + 2 H+ [periplasm] => 2 H+ [cytosol] + NAD+ [cytosol] + NADPH [cytosol]. NAD(P) transhydrogenase (periplasm) (EC 1.6.1.1), encoded by WP_067211555.1 and WP_067211557.1.
- H+ + NADPH + Oxidized thioredoxin => NADP+ + Reduced thioredoxin in the cytosol. Thioredoxin reductase (NADPH) (EC 1.8.1.9), encoded by WP_067206866.1 or WP_067208136.1 or (WP_067206866.1 and WP_067212599.1).
- 0.5 O2 + 2 Ferrocytochrome c C42H53FeN8O6S2 => H2O + 2 Ferricytochrome c in the cytosol. CYO1b, encoded by (WP_067209746.1 and WP_067209750.1 and WP_067209753.1 and WP_067209756.1) or (WP_067213457.1 and WP_067213460.1 and WP_067213463.1 and WP_067213465.1).
- 2 H+ [cytosol] + Ubiquinol-8 [cytosol] + 2 Ferricytochrome c [cytosol] => Ubiquinone-8 [cytosol] + 2 H+ [periplasm] + 2 Ferrocytochrome c C42H53FeN8O6S2 [cytosol]. CYO1 KT, encoded by WP_067207341.1 and WP_067207345.1 and WP_067207539.1.
- 2 H+ [cytosol] + Menaquinol 8 [cytosol] + 0.5 O2 [cytosol] => H2O [cytosol] + Menaquinone 8 [cytosol] + 2 H+ [periplasm]. Cytochrome oxidase bd (menaquinol-8: 2 protons) (periplasm), encoded by WP_067206776.1 and WP_067206779.1.
- L-Lactate + Menaquinone 8 => Menaquinol 8 + Pyruvate in the cytosol. L-Lactate dehydrogenase (menaquinone) (EC 1.1.2.3), encoded by WP_067208606.1.
- H+ + Menaquinone 8 + NADH => Menaquinol 8 + NAD+ in the cytosol. NADH dehydrogenase (menaquinone-8 & 0 protons), encoded by WP_067210657.1 or WP_067213194.1.
- H+ + Menaquinone 8 + NADPH => Menaquinol 8 + NADP+ in the cytosol. NADPH Quinone Reductase (Menaquinone-8), encoded by WP_067210657.1.

Genes: WP_067205747.1, WP_067205750.1, WP_067205753.1, WP_067205756.1, WP_067205758.1, WP_067205760.1, WP_067205762.1, WP_067205765.1, WP_067209746.1, WP_067209750.1, WP_067209753.1, WP_067209756.1, WP_067213457.1, WP_067213460.1, WP_067213463.1, WP_067213465.1, WP_067207341.1, WP_067207345.1, WP_067207539.1, WP_067206776.1, WP_067206779.1, WP_067211348.1, WP_067211351.1, WP_067207777.1, WP_067207780.1, WP_067207783.1, WP_067207785.1, WP_067206662.1, WP_082861113.1, WP_067208606.1, WP_067210657.1, WP_067213194.1, WP_067205837.1, WP_067208905.1, WP_067211555.1, WP_067211557.1, WP_067210816.1, WP_067210819.1, WP_067210823.1, WP_067210826.1, WP_067206866.1, WP_067208136.1, WP_067212599.1